L-threonine degradation via oxydo-reductase pathway in Fuscibacter oryzae

Class: Amino-acid degradation. Proteins placed by automatic annotation (unreviewed entries).

Sub-pathway: glycine from L-threonine
Step 2 of 2: glycine C-acetyltransferase (EC 2.3.1.29). Genes: kbl (JI744_10740, A0A8J7MS12)
  glycine + acetyl-CoA = (2S)-2-amino-3-oxobutanoate + CoA [RHEA:20736]
